Chorismate biosynthesis in Corynebacterium mycetoides

Class: Metabolic intermediate biosynthesis. Proteins placed by automatic annotation (unreviewed entries).

Sub-pathway: chorismate from D-erythrose 4-phosphate and phosphoenolpyruvate
Step 1 of 7: 3-deoxy-7-phosphoheptulonate synthase (EC 2.5.1.54). Genes: SAMN04488535_0931 (A0A1G9NAC3)
  D-erythrose 4-phosphate + phosphoenolpyruvate + H2O = 7-phospho-2-dehydro-3-deoxy-D-arabino-heptonate + phosphate [RHEA:14717]
Step 2 of 7: 3-dehydroquinate synthase (EC 4.2.3.4). Genes: aroB (SAMN04488535_0657, A0A1G9MLJ2)
  7-phospho-2-dehydro-3-deoxy-D-arabino-heptonate = 3-dehydroquinate + phosphate [RHEA:21968]
Step 3 of 7: 3-dehydroquinate dehydratase (EC 4.2.1.10). Genes: aroQ (SAMN04488535_0656, A0A1G9MLM2)
  3-dehydroquinate = 3-dehydroshikimate + H2O [RHEA:21096]
Step 4 of 7: shikimate dehydrogenase (NADP(+)) (EC 1.1.1.25). Genes: SAMN04488535_0661 (A0A1G9MLV1)
  shikimate + NADP(+) = 3-dehydroshikimate + NADPH + H(+) [RHEA:17737]
Step 5 of 7: shikimate kinase (EC 2.7.1.71). Genes: aroK (SAMN04488535_0658, A0A1G9MLK1)
  shikimate + ATP = 3-phosphoshikimate + ADP + H(+) [RHEA:13121]
Step 6 of 7: 3-phosphoshikimate 1-carboxyvinyltransferase (EC 2.5.1.19). Genes: aroA (SAMN04488535_2088, A0A1G9QTQ8)
  3-phosphoshikimate + phosphoenolpyruvate = 5-O-(1-carboxyvinyl)-3-phosphoshikimate + phosphate [RHEA:21256]
Step 7 of 7: chorismate synthase (EC 4.2.3.5). Genes: aroC (SAMN04488535_0659, A0A1G9MLN3)
  5-O-(1-carboxyvinyl)-3-phosphoshikimate = chorismate + phosphate [RHEA:21020]
